Metabolic network rhea_MYCBP of Mycobacterium bovis (strain BCG / Pasteur 1173P2): one group of reactions.

- L-glutamine + H2O <=> NH4(+) + L-glutamate [generic compartment 1]. Genes: BCG_2629c or BCG_1737
- dCTP deaminase (dUMP-forming): diphosphate + dUMP + NH4(+) <=> dCTP + 2 H2O [generic compartment 1]. Genes: BCG_0361
- N-acetyl-1-D-myo-inositol-2-amino-2-deoxy-alpha-D-glucopyranoside deacetylase: 1D-myo-inositol 2-amino-2-deoxy-alpha-D-glucopyranoside + acetate <=> 1D-myo-inositol 2-acetamido-2-deoxy-alpha-D-glucopyranoside + H2O [generic compartment 1]. Genes: BCG_1233
- phosphoribosyl-AMP cyclohydrolase: 1-(5-phospho-beta-D-ribosyl)-5-[(5-phospho-beta-D-ribosylamino)methylideneamino]imidazole-4-carboxamide <=> 1-(5-phospho-beta-D-ribosyl)-5'-AMP + H2O [generic compartment 1]. Genes: BCG_1644
- arginine deiminase: NH4(+) + L-citrulline <=> L-arginine + H2O [generic compartment 1]. Genes: BCG_1058
- peptide deformylase: N-terminal N-formyl-L-methionyl-[peptide] + H2O <=> N-terminal L-methionyl-[peptide] + formate [generic compartment 1]. Genes: BCG_0468c
- IMP cyclohydrolase: IMP + H2O <=> 5-formamido-1-(5-phospho-D-ribosyl)imidazole-4-carboxamide [generic compartment 1]. Genes: BCG_1011
- methenyltetrahydrofolate cyclohydrolase: (6R)-10-formyltetrahydrofolate + H(+) <=> (6R)-5,10-methenyltetrahydrofolate + H2O [generic compartment 1]. Genes: BCG_3428c
- adenosine deaminase: inosine + NH4(+) <=> adenosine + H(+) + H2O [generic compartment 1]. Genes: BCG_3379c
- urease: hydrogencarbonate + 2 NH4(+) <=> urea + H(+) + 2 H2O [generic compartment 1]. Genes: BCG_1886 or BCG_1885 or BCG_1884
- GTP cyclohydrolase II: GTP + 4 H2O <=> 2,5-diamino-6-hydroxy-4-(5-phosphoribosylamino)-pyrimidine + 3 H(+) + formate + 2 phosphate [generic compartment 1]. Genes: BCG_1476
- GTP cyclohydrolase I: GTP + H2O <=> 7,8-dihydroneopterin 3'-triphosphate + H(+) + formate [generic compartment 1]. Genes: BCG_3673c
- adenosine deaminase: H(+) + 2'-deoxyadenosine + H2O <=> NH4(+) + 2'-deoxyinosine [generic compartment 1]. Genes: BCG_3379c

Group: Hydrolases: acting on carbon-nitrogen bonds, other than peptide bonds (EC 3.5)
